NAD(+) biosynthesis in Ophiocordyceps sinensis

Class: Cofactor biosynthesis. Proteins placed by automatic annotation (unreviewed entries).

Sub-pathway: nicotinate D-ribonucleotide from nicotinate
Step 1 of 1: nicotinate phosphoribosyltransferase (EC 6.3.4.21). Genes: G6O67_007520 (A0A8H4LUC4)
  5-phospho-alpha-D-ribose 1-diphosphate + nicotinate + ATP + H2O = nicotinate beta-D-ribonucleotide + ADP + phosphate + diphosphate [RHEA:36163]

Sub-pathway: quinolinate from L-kynurenine
Step 1 of 3: kynurenine 3-monooxygenase (EC 1.14.13.9). Genes: BNA4 (G6O67_004067, A0A8H4LY41)
  L-kynurenine + NADPH + O2 + H(+) = 3-hydroxy-L-kynurenine + NADP(+) + H2O [RHEA:20545]
Step 2 of 3: kynureninase (EC 3.7.1.3). Genes: BNA5 (G6O67_007658, A0A8H4LV27)
  L-kynurenine + H2O = anthranilate + L-alanine + H(+) [RHEA:16813]
  3-hydroxy-L-kynurenine + H2O = 3-hydroxyanthranilate + L-alanine + H(+) [RHEA:25143]
Step 3 of 3: 3-hydroxyanthranilate 3,4-dioxygenase (EC 1.13.11.6). Genes: BNA1 (G6O67_007095, A0A8H4LUG2)
  3-hydroxyanthranilate + O2 = (2Z,4Z)-2-amino-3-carboxymuconate 6-semialdehyde [RHEA:17953]

Sub-pathway: nicotinate D-ribonucleotide from quinolinate
Step 1 of 1: nicotinate-nucleotide diphosphorylase (carboxylating) (EC 2.4.2.19). Genes: G6O67_005297 (A0A8H4PRF0)
  nicotinate beta-D-ribonucleotide + CO2 + diphosphate = quinolinate + 5-phospho-alpha-D-ribose 1-diphosphate + 2 H(+) [RHEA:12733]

Sub-pathway: deamido-NAD(+) from nicotinate D-ribonucleotide
Step 1 of 1: nicotinate-nucleotide adenylyltransferase (EC 2.7.7.18); nicotinamide-nucleotide adenylyltransferase (EC 2.7.7.1). Genes: G6O67_008025 (A0A8H4LTG7)
  nicotinate beta-D-ribonucleotide + ATP + H(+) = deamido-NAD(+) + diphosphate [RHEA:22860]
  beta-nicotinamide D-ribonucleotide + ATP + H(+) = diphosphate + NAD(+) [RHEA:21360]

Sub-pathway: NAD(+) from deamido-NAD(+) (L-Gln route)
Step 1 of 1: NAD(+) synthase (glutamine-hydrolyzing) (EC 6.3.5.1). Genes: G6O67_002171 (A0A8H4PTQ5)
  deamido-NAD(+) + L-glutamine + ATP + H2O = L-glutamate + AMP + diphosphate + NAD(+) + H(+) [RHEA:24384]
